Central Metabolism in Geobacter bemidjiensis Bem
Subsystem of EMBL GEMs Geobacter bemidjiensis Bem, a genome-scale metabolic model of Geobacter bemidjiensis Bem. It holds 11 reactions and 17 genes.
The model file names no subsystems; reactions are grouped by the subsystem or pathway that their identifiers have in BiGG, VMH, KEGG or MetaCyc, so a group may be only a fragment of its pathway.

reaction | equation | compartment | EC | gene rule | PMID
G3PD: Glycerol-3-phosphate dehydrogenase (FAD) | Flavin adenine dinucleotide oxidized + Glycerol 3-phosphate → Dihydroxyacetone phosphate + Flavin adenine dinucleotide reduced | cytosol | 1.1.99.5 | WP_012531802.1 | -
GHBDHy: Gamma-hydroxybutyrate dehydrogenase (NADPH) | H+ + Nicotinamide adenine dinucleotide phosphate - reduced + Succinic semialdehyde ⇌ Gamma-hydroxybutyrate + Nicotinamide adenine dinucleotide phosphate | cytosol | 1.1.1.-, 1.1.1. | WP_012528789.1 | -
OCOAT3r: 3-oxoacid CoA-transferase (Succinyl-CoA: 4-hydroxybutanoate) | Gamma-hydroxybutyrate + Succinyl-CoA ⇌ Succinate + 4-Hydroxybutanoyl-CoA | cytosol | - | WP_012529870.1 or WP_012532002.1 | -
FRD2rpp: Fumarate reductase / succinate dehydrogenase (irreversible) (periplasmic, membrane potential dissipating) | Menaquinone 8 [cytosol] + Succinate [cytosol] + 2 H+ [periplasm] → Fumarate [cytosol] + 2 H+ [cytosol] + Menaquinol 8 [cytosol] | several | - | WP_012531760.1 and WP_012531761.1 and WP_012531762.1 | -
IBTMr: Isobutyryl-CoA mutase | Butanoyl-CoA ⇌ Isobutyryl-CoA | cytosol | 5.4.99.13 | WP_012531122.1 and WP_012531268.1 | -
INS2D: Inositol 2-dehydrogenase | Myo-Inositol + Nicotinamide adenine dinucleotide → H+ + Nicotinamide adenine dinucleotide - reduced + 2-Inosose | cytosol | 1.1.1.18 | WP_012529499.1 or WP_012532162.1 | -
OOR2r: 2-ketoglutarate ferredoxin oxidoreductase | 2-Oxoglutarate + Coenzyme A + Ferredoxin (oxidized form 4:2) → CO2 + H+ + Succinyl-CoA + Ferredoxin (reduced form 4:2) | cytosol | - | WP_012531324.1 and WP_012531325.1 and WP_012531326.1 and WP_012531327.1 | -
OCOAT1: 3-oxoacid CoA-transferase (Succinyl-CoA: acetoacetate) | Acetoacetate + Succinyl-CoA → Acetoacetyl-CoA + Succinate | cytosol | 2.8.3.5 | WP_012529870.1 or WP_012532002.1 | -
POR: Pyruvate synthase | Coenzyme A + Pyruvate + Ferredoxin (oxidized form 4:2) → Acetyl-CoA + CO2 + H+ + Ferredoxin (reduced form 4:2) | cytosol | - | WP_012528648.1 | -
PPDK: Pyruvate,phosphate dikinase. | ATP + Phosphate + Pyruvate → AMP + H+ + Phosphoenolpyruvate + Diphosphate | cytosol | 2.7.9.1 | WP_012529080.1 | -
VACOAI: Vinylacetyl-CoA Delta-isomerase | Vinylacetyl-CoA ⇌ Crotonoyl-CoA | cytosol | 5.3.3.3 | - | -